A KEGG organism pathway
Organism: Mycolicibacterium chubuense (Prokaryotes > Bacteria > Actinomycetota > Mycolicibacterium)
The steps and any description are KEGG's general ones. This genome's genes are matched to them by orthology.

[Reactions]
- L-Methionine => S-Adenosyl-L-methionine. Orthophosphate + Diphosphate + S-Adenosyl-L-methionine <=> ATP + L-Methionine + H2O (R00177, EC 2.5.1.6). Catalysed by S-adenosylmethionine synthetase: Mycch_2405.
- 3-Dehydroshikimate => 3,5-Dehydroshikimate. 3-Dehydroshikimate + NADP+ <=> 3,5-Dehydroshikimate + NADPH + H+ (R12885, EC 1.1.1.25). Catalysed by shikimate dehydrogenase: Mycch_4213.

The pathway described above: Biosynthesis of various plant secondary metabolites - Mycolicibacterium chubuense
KEGG pathway mcb00999
Class: Metabolism > Biosynthesis of other secondary metabolites
